Isopentenyl diphosphate biosynthesis via DXP pathway in Microbacterium ginsengisoli

Class: Isoprenoid biosynthesis. Proteins placed by automatic annotation (unreviewed entries).

Sub-pathway: isopentenyl diphosphate from 1-deoxy-D-xylulose 5-phosphate
Step 1 of 6: 1-deoxy-D-xylulose-5-phosphate reductoisomerase (EC 1.1.1.267). Genes: dxr (RR49_00356, A0A0F0LXD4)
  2-C-methyl-D-erythritol 4-phosphate + NADP(+) = 1-deoxy-D-xylulose 5-phosphate + NADPH + H(+) [RHEA:13717]
Step 3 of 6: 4-(cytidine 5'-diphospho)-2-C-methyl-D-erythritol kinase (EC 2.7.1.148). Genes: ispE_1 (RR49_02753, A0A0F0LNY4)
  4-CDP-2-C-methyl-D-erythritol + ATP = 4-CDP-2-C-methyl-D-erythritol 2-phosphate + ADP + H(+) [RHEA:18437]
Step 4 of 6: 2-C-methyl-D-erythritol 2,4-cyclodiphosphate synthase (EC 4.6.1.12); 2-C-methyl-D-erythritol 4-phosphate cytidylyltransferase (EC 2.7.7.60). Genes: ispD (RR49_00779, A0A0F0LXZ5)
  4-CDP-2-C-methyl-D-erythritol 2-phosphate = 2-C-methyl-D-erythritol 2,4-cyclic diphosphate + CMP [RHEA:23864]
  2-C-methyl-D-erythritol 4-phosphate + CTP + H(+) = 4-CDP-2-C-methyl-D-erythritol + diphosphate [RHEA:13429]
Step 5 of 6: (E)-4-hydroxy-3-methylbut-2-enyl-diphosphate synthase (flavodoxin) (EC 1.17.7.3). Genes: ispG (RR49_00360, A0A0F0M312)
  (2E)-4-hydroxy-3-methylbut-2-enyl diphosphate + oxidized [flavodoxin] + H2O + 2 H(+) = 2-C-methyl-D-erythritol 2,4-cyclic diphosphate + reduced [flavodoxin] [RHEA:43604]
Step 6 of 6: 4-hydroxy-3-methylbut-2-enyl diphosphate reductase (EC 1.17.7.4). Genes: ispH_1 (RR49_02820, A0A0F0LP51)
  isopentenyl diphosphate + 2 oxidized [2Fe-2S]-[ferredoxin] + H2O = (2E)-4-hydroxy-3-methylbut-2-enyl diphosphate + 2 reduced [2Fe-2S]-[ferredoxin] + 2 H(+) [RHEA:24488]
  dimethylallyl diphosphate + 2 oxidized [2Fe-2S]-[ferredoxin] + H2O = (2E)-4-hydroxy-3-methylbut-2-enyl diphosphate + 2 reduced [2Fe-2S]-[ferredoxin] + 2 H(+) [RHEA:24825]
